(3S)-linalool biosynthesis

Organism: Micromonas pusilla CCMP1545
Source: MpusillaCyc enzyme list, placed on PMN pathways by enzyme name (computationally predicted pathway/genome database)

Identifier: PWY-7141
Synonyms: (S)-linalool biosynthesis; S-(+)-linalool biosynthesis
Pathway class: Aroma Compound Biosynthesis; Linalool Biosynthesis
Linked pathways: prenyl diphosphate -> mevalonate pathway I
Expected taxonomic range: Eukaryota
Expected taxonomic range: Eukaryota
References: PMID 15031409, 17440821, 15668008, 21488169, 11848932, 7864636, 20675444

Summary (from the reference record of this pathway):
General Background Linalool (3,7-dimethyl-1,6-octadien-3-ol), also spelt linaloöl) is an acyclic monoterpene alcohol with a pleasant fragrance associated with a diverse array of plants [PMID 7522061]. It is found in lavender, bergamot, jasmine, basil, rosemary, sage, star-anise, cinnamon, clove, nutmeg, coriander, cardamom, ginger, black pepper and mandarin, and is one of the three terpene compounds principally responsible for Muscat aroma. Linalool is a primary compound in floral scent research. Both enantiomeric forms, (3R)-linalool and (3S)-linalool, occur in nature. Linalool is involved as an attractant in plant interactions with pollinators, herbivores and parasitoids. It has also been shown to be induced by artificial wounding and by jasmonic acid [PMID 17440821]. The de novo synthesis of linalool has been demonstrated in floral tissues [PMID 17440821], barks and roots. Junipers, dicots and monocots emit linalool along with other monoterpenoids. Even though fungi typically do not produce monoterpenes, the de novo synthesis of linalool was demonstrate in some fungi, including the wine yeast strain, Saccharomyces cerevisiae M522, in the absence of grape derived precursors [PMID 15668008]. Recently, it has been demonstrated that linalool is a potent precursor for an advanced biofuel. It can be chemically converted to 1-methyl-cyclopent-2-enol and isobutylene. Dehydration of the alcohol gives rise to methylcyclopentadiene dimers which can be converted into a high density fuel [PMID 21488169]. About this Pathway This pathway naturally occurs in the plant Clarkia breweri, which produces a variety of terpenoids, with (3S)-linalool being a predominant one. GPP synthase (GPPS) catalyzes the synthesis of the C10 monoterpene geranyl diphosphate (GPP) from the C5 compounds isopentenyl diphosphate and dimethylallyl diphosphate [PMID 11848932]. A cDNA encoding the small subunit of the enzyme was isolated from Clarkia breweri and shown to have 45% amino acid sequence identity to the Mentha x piperita GPPS small subunit (GPPS.SSU) [PMID 15031409]. When the Clarkia breweri small subunit was coexpressed with the large subunit of GPPS from Mentha x piperita, it demonstrated geranyl diphosphate synthase activity in vitro [PMID 15031409]. The gene encoding the large subunit of the enzyme has not yet been isolated from Clarkia breweri. (3S)-linalool is produced in a single step from geranylpyrophosphate (GPP) by the monomeric enzyme EC 4.2.3.25, S-linalool synthase (LIS) [PMID 7864636]. LIS activity is detected only in floral tissues of the plant. The pathway was engineered in Saccharomyces cerevisiae to promote the production of (3S)-linalool for commercial purposes. The HMG genes were mutated in Saccharomyces cerevisiae to increase flux through the mevalonate pathway, giving rise to a higher yield of the precursor geranyl diphosphate. The Clarkia breweri Lis gene was simultaneously introduced to produce (S)-linalool synthase which led to enhanced synthesis of (3S)-linalool in yeast [PMID 20675444].

Reactions in order:
1. prenyl diphosphate + 3-methylbut-3-en-1-yl diphosphate => geranyl diphosphate + diphosphate (EC 2.5.1.1; GPPSYN-RXN)
   enzyme: geranyl diphosphate synthase, encoded by MICPUC2.EUGENE.0000060591, MICPUC2.PM.C_SCAFFOLD_12000017
2. geranyl diphosphate + H2O => (3S)-linalool + diphosphate (EC 4.2.3.25; 4.2.3.25-RXN)
   no enzyme is linked to this step in the database

Genes (2): MICPUC2.EUGENE.0000060591, MICPUC2.PM.C_SCAFFOLD_12000017
